Ribosome biogenesis in eukaryotes - Mycolicibacterium fortuitum
KEGG pathway mft03008
Organism: Mycolicibacterium fortuitum (Prokaryotes > Bacteria > Actinomycetota > Mycolicibacterium)
Projected from a reference pathway through KEGG orthologs, so not all of it need apply to this organism.
Class: Genetic Information Processing > Translation

## Genes
* XA26_23950: Ribonuclease III [K03685; EC 3.1.26.3]
* XA26_41300: 3'-to-5' oligoribonuclease [K13288; EC 3.1.-.-]
